Organism: Trichoderma parareesei. Proteins placed by automatic annotation (unreviewed entries).

Sub-pathway: thiamine diphosphate from thiamine
Step 1 of 1: thiamine diphosphokinase (EC 2.7.6.2). Genes: A9Z42_0069890 (A0A2H2ZH44)
  thiamine + ATP = thiamine diphosphate + AMP + H(+) [RHEA:11576]

Sub-pathway: thiamine phosphate from 4-amino-2-methyl-5-diphosphomethylpyrimidine and 4-methyl-5-(2-phosphoethyl)-thiazole
Step 1 of 1: thiamine phosphate synthase (EC 2.5.1.3); hydroxyethylthiazole kinase (EC 2.7.1.50). Genes: A9Z42_0002410 (A0A2H2ZZZ7)
  4-methyl-5-(2-phosphooxyethyl)-thiazole + 4-amino-2-methyl-5-(diphosphooxymethyl)pyrimidine + H(+) = thiamine phosphate + diphosphate [RHEA:22328]
  2-(2-carboxy-4-methylthiazol-5-yl)ethyl phosphate + 4-amino-2-methyl-5-(diphosphooxymethyl)pyrimidine + 2 H(+) = thiamine phosphate + CO2 + diphosphate [RHEA:47848]
  2-[(2R,5Z)-2-carboxy-4-methylthiazol-5(2H)-ylidene]ethyl phosphate + 4-amino-2-methyl-5-(diphosphooxymethyl)pyrimidine + 2 H(+) = thiamine phosphate + CO2 + diphosphate [RHEA:47844]
  5-(2-hydroxyethyl)-4-methylthiazole + ATP = 4-methyl-5-(2-phosphooxyethyl)-thiazole + ADP + H(+) [RHEA:24212]

Not placed at a step:
Member. Genes: A9Z42_0062030 (A0A2H2ZD24)
  N(6)-(pyridoxal phosphate)-L-lysyl-[4-amino-5-hydroxymethyl-2-methylpyrimidine phosphate synthase] + L-histidyl-[4-amino-5-hydroxymethyl-2-methylpyrimidine phosphate synthase] + 2 Fe(3+) + 4 H2O = L-lysyl-[4-amino-5-hydroxymethyl-2-methylpyrimidine phosphate synthase] + (2S)-2-amino-5-hydroxy-4-oxopentanoyl-[4-amino-5-hydroxymethyl-2-methylpyrimidine phosphate synthase] + 4-amino-2-methyl-5-(phosphooxymethyl)pyrimidine + 3-oxopropanoate + 2 Fe(2+) + 2 H(+) [RHEA:65756]

Pathway: thiamine diphosphate biosynthesis (cofactor biosynthesis) in Trichoderma parareesei.
